Organism: Prunella fulvescens. Proteins placed by automatic annotation (unreviewed entries).

Sub-pathway: pyridoxal 5'-phosphate from pyridoxal
Step 1 of 1: pyridoxal kinase (EC 2.7.1.35). Genes: Pdxk (PRUFUL_R07861, A0A7L2ZM76)
  pyridoxal + ATP = pyridoxal 5'-phosphate + ADP + H(+) [RHEA:10224]
  pyridoxine + ATP = pyridoxine 5'-phosphate + ADP + H(+) [RHEA:25108]
  pyridoxamine + ATP = pyridoxamine 5'-phosphate + ADP + H(+) [RHEA:25104]

Not placed at a step:
Other members. Genes: Pnpo (PRUFUL_R13749, A0A7L2ZK50)

Pathway: pyridoxal 5'-phosphate salvage (cofactor metabolism) in Prunella fulvescens.
